Bacterial secretion system - Thermoanaerobacter sp. X514
KEGG pathway tex03070
Organism: Thermoanaerobacter sp. X514 (Prokaryotes > Bacteria > Clostridia > Thermoanaerobacter)
The steps and any description are KEGG's general ones. This genome's genes are matched to them by orthology.
Class: Environmental Information Processing > Membrane transport

Genes
* Teth514_1462: protein-export membrane protein SecD [K03072]
* Teth514_1463: protein-export membrane protein SecF [K03074]
* Teth514_0853: preprotein translocase, SecE subunit [K03073]
* Teth514_1311: preprotein translocase, SecG subunit [K03075]
* Teth514_0886: preprotein translocase, SecY subunit [K03076]
* Teth514_1458: preprotein translocase, YajC subunit [K03210]
* Teth514_2411: 60 kDa inner membrane insertion protein [K03217]
* Teth514_0477: preprotein translocase, SecA subunit [K03070; EC 7.4.2.8]
* Teth514_1715: signal recognition particle-docking protein FtsY [K03110]
* Teth514_1713: signal recognition particle protein [K03106; EC 3.6.5.4]
